Organism: Malus domestica
Source: MapMan bin assignment (PLAZA 5.0)

Genes assigned to this bin (2):
- MD05G1188500
- MD10G1176000

MapMan bin: Photosynthesis > photophosphorylation > photosystem II > assembly > regulatory protein (Psb28)
Identifier: 1.1.1.3.9
Parent bin: Photosynthesis > photophosphorylation > photosystem II > assembly
